Tyrosine, Tryptophan, and Phenylalanine Metabolism in Mesonia mobilis DSM 19841
Subsystem of EMBL GEMs Mesonia mobilis DSM 19841, a genome-scale metabolic model of Mesonia mobilis DSM 19841. It holds 20 reactions and 20 genes.
The model file names no subsystems; reactions are grouped by the subsystem or pathway that their identifiers have in BiGG, VMH, KEGG or MetaCyc, so a group may be only a fragment of its pathway.

reaction | equation | compartment | EC | gene rule | PMID
3-deoxy-D-arabino-heptulosonate 7-phosphate synthetase | D-Erythrose 4-phosphate + H2O + Phosphoenolpyruvate → 2-Dehydro-3-deoxy-D-arabino-heptonate 7-phosphate + Phosphate | cytosol | 2.5.1.54 | IE046_RS07665 | -
3-dehydroquinate synthase | 2-Dehydro-3-deoxy-D-arabino-heptonate 7-phosphate → 3-Dehydroquinate + Phosphate | cytosol | 4.2.3.4 | aroB or IE046_RS06505 | -
3-dehydroquinate dehydratase, irreversible | 3-Dehydroquinate → 3-Dehydroshikimate + H2O | cytosol | 4.2.1.10 | aroQ | -
Shikimate dehydrogenase | 3-Dehydroshikimate + H+ + NADPH ⇌ NADP+ + Shikimate | cytosol | 1.1.1.282 | IE046_RS06430 | -
Shikimate kinase | ATP + Shikimate → ADP + H+ + Shikimate 5-phosphate | cytosol | 2.7.1.71 | IE046_RS06505 | -
3-phosphoshikimate 1-carboxyvinyltransferase | Phosphoenolpyruvate + Shikimate 5-phosphate ⇌ 5-O-(1-Carboxyvinyl)-3-phosphoshikimate + Phosphate | cytosol | 2.5.1.19 | aroA | -
Chorismate synthase | 5-O-(1-Carboxyvinyl)-3-phosphoshikimate → Chorismate + Phosphate | cytosol | 4.2.3.5 | aroC | -
Anthranilate synthase | Chorismate + L-Glutamine → Anthranilate + L-Glutamate + H+ + Pyruvate | cytosol | 4.1.3.27 | trpD or IE046_RS03190 or (IE046_RS03185 and IE046_RS03190) | -
Anthranilate phosphoribosyltransferase | Anthranilate + 5-Phospho-alpha-D-ribose 1-diphosphate → Diphosphate + N-(5-Phospho-D-ribosyl)anthranilate | cytosol | 2.4.2.18 | trpD or IE046_RS03190 | -
Phosphoribosylanthranilate isomerase (irreversible) | N-(5-Phospho-D-ribosyl)anthranilate → 1-(2-Carboxyphenylamino)-1-deoxy-D-ribulose 5-phosphate | cytosol | 5.3.1.24 | IE046_RS03170 | -
Indole-3-glycerol-phosphate synthase | 1-(2-Carboxyphenylamino)-1-deoxy-D-ribulose 5-phosphate + H+ → C'-(3-Indolyl)-glycerol 3-phosphate + CO2 + H2O | cytosol | 4.1.1.48 | IE046_RS03170 or trpC | -
Tryptophan synthase (indoleglycerol phosphate) | C'-(3-Indolyl)-glycerol 3-phosphate + L-Serine → Glyceraldehyde 3-phosphate + H2O + L-Tryptophan | cytosol | 4.2.1.20 | trpA or (trpA and trpB) | -
Tryptophan synthase (indoleglycerol phosphate) | C'-(3-Indolyl)-glycerol 3-phosphate → Glyceraldehyde 3-phosphate + Indole | cytosol | 4.2.1.20 | trpA | -
Tryptophan synthase (indole) | Indole + L-Serine → H2O + L-Tryptophan | cytosol | 4.2.1.20 | trpB | -
Phenylalanine transaminase | 2-Oxoglutarate + L-Phenylalanine ⇌ L-Glutamate + Phenylpyruvate | cytosol | 2.6.1.9 | IE046_RS07675 or IE046_RS00915 or IE046_RS13760 or IE046_RS02860 | -
Tyrosine transaminase | 2-Oxoglutarate + L-Tyrosine ⇌ 3-(4-Hydroxyphenyl)pyruvate + L-Glutamate | cytosol | 2.6.1.1, 2.6.1.5, 2.6.1.57 | IE046_RS07675 or IE046_RS00915 or IE046_RS13760 or IE046_RS02860 | -
Indolepyruvate ferredoxin oxidoreductase (phenylpyvurate) | CoA + Phenylpyruvate + Ferredoxin (oxidized form 4:2) ⇌ CO2 + H+ + Phenylacetyl-CoA + Ferredoxin (reduced form 4:2) | cytosol | - | - | -
Chorismate mutase | Chorismate → Prephenate | cytosol | 5.4.99.5 | IE046_RS07665 or IE046_RS07680 | -
Prephenate dehydrogenase | NAD+ + Prephenate → 3-(4-Hydroxyphenyl)pyruvate + CO2 + NADH | cytosol | 1.3.1.12 | IE046_RS07670 | -
Prephenate dehydratase | H+ + Prephenate → CO2 + H2O + Phenylpyruvate | cytosol | 4.2.1.91 | IE046_RS07680 | -

Genes: trpD, IE046_RS03190, IE046_RS03185, IE046_RS07665, IE046_RS07680, aroC, aroB, IE046_RS06505, aroQ, IE046_RS03170, trpC, IE046_RS07675, IE046_RS00915, IE046_RS13760, IE046_RS02860, IE046_RS07670, aroA, IE046_RS06430, trpA, trpB